# Protein modification > ADP-ribosylation

Organism: Citrus clementina
Source: MapMan bin assignment (PLAZA 5.0)

Protein modification > ADP-ribosylation > protein ADP-ribosyltransferase (PARP) (3):
LOC18034711, LOC18046799, LOC18050065

Protein modification > ADP-ribosylation > poly(ADP-ribose) glycohydrolase (PARG) (1):
LOC18046245

Identifier: 18.5
Parent bin: Protein modification
Child terms with annotated genes: Protein modification > ADP-ribosylation > protein ADP-ribosyltransferase (PARP) (3); Protein modification > ADP-ribosylation > poly(ADP-ribose) glycohydrolase (PARG) (1)
